Biosynthesis of protectins

Organism: Dictyostelium discoideum
Source: Reactome R-DDI-9018681; GO: long-chain fatty acid biosynthetic process (GO:0042759)

Inferred computationally, by protein orthology, from the curated human pathway; names of forms and residue numbers follow that pathway's proteins.

Parent pathway: Biosynthesis of DHA-derived SPMs

Evidence (PubMed): 25139562, 24262603, 25359497, 26545300, 28694914

Steps, following the curated links (steps without a link are placed after those that make their inputs):

Reaction 1: ALOX15 dehydrogenates 17(R)-Hp-DHA to 17R(16)-epoxy-DHA
Equation: 17(R)-Hp-DHA + NADP+ → 17R(16)-epoxy-DHA + NADPH
Compartment: cytosol
Catalyst: Homologues of ALOX15, arachidonate 15-lipoxygenase activity (EC 1.13.11.33)
Where:
  17(R)-Hp-DHA = (4Z,7Z,10Z,13Z,15E,17R,19Z)-17-hydroperoxydocosahexaenoic acid
  17R(16)-epoxy-DHA = 17R,(16)-epoxy-(4Z,7Z,10Z,13Z,19Z)-docosahexa-4,7,10,13,15,19-enoate
  Homologues of ALOX15 = any of lipA(2-662), ALOX15 (DDB_G0275577)
Evidence (PubMed): 21867913
Followed by: step 2

Reaction 2: LTA4H:Zn2+ hydrolyses 17R(16)-epoxy-DHA to AT-(N)PD1
Equation: 17R(16)-epoxy-DHA + H2O → AT-(N)PD1
Compartment: cytosol
Catalyst: LTA4H:Zn2+, epoxide hydrolase activity (EC 3.3.2.10)
Where:
  AT-(N)PD1 = aspirin-triggered protectin D1(1-)
  LTA4H:Zn2+ = complex of LTA4H (lkhA), Zn2+
Evidence (PubMed): 2995393, 21867913

Reaction 3: ALOX15 oxidises 17(S)-Hp-DHA to PDX
Equation: O2 + 17(S)-Hp-DHA → PDX
Compartment: cytosol
Catalyst: Homologues of ALOX15, arachidonate 15-lipoxygenase activity (EC 1.13.11.33)
Where:
  17(S)-Hp-DHA = (4Z,7Z,10Z,13Z,15E,17S,19Z)-17-hydroperoxydocosahexaenoate
  PDX = (4Z,7Z,10S,11E,13Z,15E,17S,19Z)-10,17-dihydroxydocosahexaenoic acid
Evidence (PubMed): 16424216, 12590139, 19818771
Follows, from another pathway: ALOX15 oxidises DHA to 17(S)-Hp-DHA (in Biosynthesis of DHA-derived SPMs)

Reaction 4: LTA4H:Zn2+ hydrolyses 16S,17S-epoxy-DHA to (N)PD1
Equation: 16S,17S-epoxy-DHA + H2O → (N)PD1
Compartment: cytosol
Catalyst: LTA4H:Zn2+, epoxide hydrolase activity (EC 3.3.2.10)
Where:
  16S,17S-epoxy-DHA = (16S,17S)-epoxy-(4Z,7Z,10Z,12E,14E,19Z)-docosahexaenoate
  (N)PD1 = protectin D1(1-)
Evidence (PubMed): 2995393, 16424216, 12590139
Follows, from another pathway: ALOX15 dehydrogenates 17(S)-Hp-DHA to 16S,17S-epoxy-DHA (in Biosynthesis of DHA-derived SPMs)

Genes (3): DDB_G0275577, lipA, lkhA